Organism: Pontibacillus chungwhensis BH030062. Proteins placed by automatic annotation (unreviewed entries).

Member: purine-nucleoside phosphorylase (EC 2.4.2.1). Genes: N780_12925 (A0A0A2V2A6)
  a purine 2'-deoxy-D-ribonucleoside + phosphate = a purine nucleobase + 2-deoxy-alpha-D-ribose 1-phosphate [RHEA:36431]

Pathway: purine nucleoside salvage (purine metabolism) in Pontibacillus chungwhensis BH030062.
